Lysine biosynthesis in Siansivirga zeaxanthinifaciens CC-SAMT-1

Genome GCF_000941055.1 (Bacteroidota); 9 of 12 orthologous groups present.

- MetL1, Aspartate kinase (COG0527; EC 2.7.2.4): AW14_RS02485 (WP_044637374.1, 440 aa), AW14_RS04150 (WP_044637675.1, 416 aa), AW14_RS05910 (WP_044637975.1, 1133 aa), AW14_RS11315 (WP_044638910.1, 814 aa)
  L-aspartate + ATP = 4-phospho-L-aspartate + ADP
- Asd, Aspartate-semialdehyde dehydrogenase (COG0136; EC 1.2.1.11): AW14_RS04720 (WP_044637772.1, 329 aa)
  L-aspartate 4-semialdehyde + phosphate + NADP(+) = 4-phospho-L-aspartate + NADPH + H(+)
- DapA, 4-hydroxy-tetrahydrodipicolinate synthase (COG0329; EC 4.3.3.7): AW14_RS13470 (WP_044639279.1, 292 aa)
  L-aspartate 4-semialdehyde + pyruvate = (2S,4S)-4-hydroxy-2,3,4,5-tetrahydrodipicolinate + H2O + H(+)
- DapB, 4-hydroxy-tetrahydrodipicolinate reductase (COG0289; EC 1.17.1.8): AW14_RS08520 (WP_044638432.1, 234 aa)
  (1) (S)-2,3,4,5-tetrahydrodipicolinate + NAD(+) + H2O = (2S,4S)-4-hydroxy-2,3,4,5-tetrahydrodipicolinate + NADH + H(+). (2) (S)-2,3,4,5-tetrahydrodipicolinate + NADP(+) + H2O = (2S,4S)-4-hydroxy-2,3,4,5-tetrahydrodipicolinate + NADPH + H(+)
- DapD, Tetrahydrodipicolinate N-succinyltransferase (COG2171; EC 2.3.1.117): AW14_RS13820 (WP_044639336.1, 271 aa)
  (S)-2,3,4,5-tetrahydrodipicolinate + succinyl-CoA + H2O = (S)-2-succinylamino-6-oxoheptanedioate + CoA
- DapF, Diaminopimelate epimerase (COG0253; EC 5.1.1.7): AW14_RS13575 (WP_044639299.1, 257 aa)
  (2S,6S)-2,6-diaminopimelate = meso-2,6-diaminopimelate
- LysA, Diaminopimelate decarboxylase (COG0019; EC 4.1.1.20): AW14_RS13925 (WP_044639353.1, 411 aa)
  meso-2,6-diaminopimelate + H(+) = L-lysine + CO2
- ARO8, 2-aminoadipate aminotransferase (COG1167; EC 2.6.1.39): AW14_RS02745 (WP_179944499.1, 502 aa)
  L-2-aminoadipate + 2-oxoglutarate = 2-oxoadipate + L-glutamate
- LysX, LysW-2-aminoadipate ligase (COG0189; EC 6.3.2.43): AW14_RS02640 (WP_044637402.1, 292 aa)
  [amino-group carrier protein]-C-terminal-L-glutamate + L-2-aminoadipate + ATP = [amino-group carrier protein]-C-terminal-N-(1,4-dicarboxybutan-1-yl)-L-glutamine + ADP + phosphate + H(+)
Not found in this genome: AbgB (COG1473), Lys2b (COG3320), Saccharopine reductase (COG1748)
